Pathway: Ribosome - Burkholderia glumae BGR1
KEGG pathway bgl03010
Organism: Burkholderia glumae BGR1 (Prokaryotes > Bacteria > Betaproteobacteria > Burkholderia)
Genes are placed on KEGG's reference pathway by orthology. The organism may not use every step.
Class: Genetic Information Processing > Translation

Genes
bglu_1gr01: 16S ribosomal RNA [K01977]
bglu_1gr04: 16S ribosomal RNA [K01977]
bglu_1gr09: 16S ribosomal RNA [K01977]
bglu_2gr01: 16S ribosomal RNA [K01977]
bglu_2gr04: 16S ribosomal RNA [K01977]
bglu_1gr02: 23S ribosomal RNA [K01980]
bglu_1gr05: 23S ribosomal RNA [K01980]
bglu_1gr08: 23S ribosomal RNA [K01980]
bglu_2gr02: 23S ribosomal RNA [K01980]
bglu_2gr05: 23S ribosomal RNA [K01980]
bglu_1gr03: 5S ribosomal RNA [K01985]
bglu_1gr06: 5S ribosomal RNA [K01985]
bglu_1gr07: 5S ribosomal RNA [K01985]
bglu_2gr03: 5S ribosomal RNA [K01985]
bglu_2gr06: 5S ribosomal RNA [K01985]
bglu_1g08800: 30S ribosomal protein S1 [K02945]
bglu_1g12720: 30S ribosomal protein S2 [K02967]
bglu_1g02640: 30S ribosomal protein S3 [K02982]
bglu_1g02830: 30S ribosomal protein S4 [K02986]
bglu_1g02750: 30S ribosomal protein S5 [K02988]
bglu_1g13940: 30S ribosomal protein S6 [K02990]
bglu_1g02540: 30S ribosomal protein S7 [K02992]
bglu_1g02720: 30S ribosomal protein S8 [K02994]
bglu_1g05700: 30S ribosomal protein S9 [K02996]
bglu_1g02570: 30S ribosomal protein S10 [K02946]
bglu_1g02820: 30S ribosomal protein S11 [K02948]
bglu_1g02530: 30S ribosomal protein S12 [K02950]
bglu_1g02810: 30S ribosomal protein S13 [K02952]
bglu_1g02710: 30S ribosomal protein S14 [K02954]
bglu_1g25990: 30S ribosomal protein S15 [K02956]
bglu_1g09030: 30S ribosomal protein S16 [K02959]
bglu_1g02670: 30S ribosomal protein S17 [K02961]
bglu_1g13960: 30S ribosomal protein S18 [K02963]
bglu_1g02620: 30S ribosomal protein S19 [K02965]
bglu_1g29160: 30S ribosomal protein S20 [K02968]
bglu_1g01720: 30S ribosomal protein S21 [K02970]
bglu_1g18160: 30S ribosomal protein S21 [K02970]
bglu_2g15900: 30S ribosomal protein S21 [K02970]
bglu_1g02470: 50S ribosomal protein L1 [K02863]
bglu_1g02610: 50S ribosomal protein L2 [K02886]
bglu_1g02580: 50S ribosomal protein L3 [K02906]
bglu_1g02590: 50S ribosomal protein L4 [K02926]
bglu_1g02700: 50S ribosomal protein L5 [K02931]
bglu_1g02730: 50S ribosomal protein L6 [K02933]
bglu_1g13970: 50S ribosomal protein L9 [K02939]
bglu_1g02480: 50S ribosomal protein L10 [K02864]
bglu_1g02460: 50S ribosomal protein L11 [K02867]
bglu_1g02490: 50S ribosomal protein L7/L12 [K02935]
bglu_1g05690: 50S ribosomal protein L13 [K02871]
bglu_1g02680: 50S ribosomal protein L14 [K02874]
bglu_1g02770: 50S ribosomal protein L15 [K02876]
bglu_1g02650: 50S ribosomal protein L16 [K02878]
bglu_1g02850: 50S ribosomal protein L17 [K02879]
bglu_1g02740: 50S ribosomal protein L18 [K02881]
bglu_1g09060: 50S ribosomal protein L19 [K02884]
bglu_1g21490: 50S ribosomal protein L20 [K02887]
bglu_1g04830: 50S ribosomal protein L21 [K02888]
bglu_1g02630: 50S ribosomal protein L22 [K02890]
bglu_1g02600: 50S ribosomal protein L23 [K02892]
bglu_1g02690: 50S ribosomal protein L24 [K02895]
bglu_1g31330: 50S ribosomal protein L25 [K02897]
bglu_1g04840: 50S ribosomal protein L27 [K02899]
bglu_1g28680: 50S ribosomal protein L28 [K02902]
bglu_1g02660: 50S ribosomal protein L29 [K02904]
bglu_1g02760: 50S ribosomal protein L30 [K02907]
bglu_1g14290: 50S ribosomal protein L31 [K02909]
bglu_1g09480: 50S ribosomal protein L32 [K02911]
bglu_1g28690: 50S ribosomal protein L33 [K02913]
bglu_1g21500: 50S ribosomal protein L35 [K02916]
bglu_1g02800: 50S ribosomal protein L36 [K02919]
